Glyoxylate cycle in Theobroma umbraticum

Class: Carbohydrate metabolism. Proteins placed by automatic annotation (unreviewed entries).

Sub-pathway: (S)-malate from isocitrate
Step 1 of 2: isocitrate lyase (EC 4.1.3.1). Genes: LOC110422895 (A0A6J1B001)
  D-threo-isocitrate = glyoxylate + succinate [RHEA:13245]
Step 2 of 2: malate synthase (EC 2.3.3.9). Genes: LOC110418270 (A0A6J1AIG5)
  glyoxylate + acetyl-CoA + H2O = (S)-malate + CoA + H(+) [RHEA:18181]
